Pantothenate and CoA biosynthesis in Pyrococcus abyssi GE5
Subsystem of KBase model GCF_000195935.2, a genome-scale metabolic model of Pyrococcus abyssi GE5. It holds 11 reactions and 9 genes.
The model file names no subsystems; reactions are grouped by the subsystem or pathway that their identifiers have in BiGG, VMH, KEGG or MetaCyc, so a group may be only a fragment of its pathway.

reaction | equation | compartment | EC | gene rule | PMID
ATP:pantothenate 4'-phosphotransferase | ATP + PAN <-> ADP + H+ + 4-phosphopantothenate | cytosol | 2.7.1.33 | PAB_RS02020 | -
(R)-4'-Phosphopantothenate:L-cysteine ligase | CTP + L-Cysteine + 4-phosphopantothenate -> PPi + CMP + 2 H+ + (R)-4'-Phosphopantothenoyl-L-cysteine | cytosol | 6.3.2.5 | PAB_RS03815 | -
N-[(R)-4'-Phosphopantothenoyl]-L-cysteine carboxy-lyase | H+ + (R)-4'-Phosphopantothenoyl-L-cysteine -> CO2 + Phosphopantetheine | cytosol | 4.1.1.36 | PAB_RS03815 | -
ATP:pantetheine-4'-phosphate adenylyltransferase | ATP + Phosphopantetheine <-> PPi + Dephospho-CoA | cytosol | 2.7.7.3 | PAB_RS07670 | -
ATP:dephospho-CoA 3'-phosphotransferase | ATP + Dephospho-CoA -> ADP + CoA + H+ | cytosol | 2.7.1.24 | PAB_RS08265 and PAB_RS05190 | -
[Acyl-carrier-protein] 4'-pantetheine-phosphohydrolase | 2 H+ + Phosphopantetheine + apo-ACP -> H2O + ACP | cytosol | 3.1.4.14 | - | -
(R)-4'-Phosphopantothenate:L-cysteine ligase | ATP + L-Cysteine + 4-phosphopantothenate -> PPi + AMP + 2 H+ + (R)-4'-Phosphopantothenoyl-L-cysteine | cytosol | 6.3.2.5, 6.3.2.51 | PAB_RS03815 | -
(R)-Pantoate:NADP+ 2-oxidoreductase | NADP + Pantoate <-> NADPH + H+ + 2-Dehydropantoate | cytosol | 1.1.1.169 | PAB_RS07235 or PAB_RS04040 | -
5,10-Methylenetetrahydrofolate:3-methyl-2-oxobutanoate hydroxymethyltransferase | H2O + 3-Methyl-2-oxobutanoate + 5-10-Methylenetetrahydrofolate <-> Tetrahydrofolate + 2-Dehydropantoate | cytosol | 2.1.2.11 | PAB_RS04535 | -
2,3-Dihydroxy-3-methylbutanoate:NADP+ oxidoreductase (isomerizing) | NADPH + H+ + ALCTT <-> NADP + 2,3-Dihydroxy-isovalerate | cytosol | 1.1.1.86 | PAB_RS07235 | -
2,3-Dihydroxy-3-methylbutanoate hydro-lyase | 2,3-Dihydroxy-isovalerate -> H2O + 3-Methyl-2-oxobutanoate | cytosol | 4.2.1.9 | PAB_RS07265 | -